Organism: Oryza punctata
Source: PlantRegMap (part 1 of 5)
Method: promoter scan with the factor's binding motif, no further support

Genes with the motif in their promoter (8849):
CYP-1, EIF6, EPlOPUG00000000001, EPlOPUG00000000006, EPlOPUG00000000007, EPlOPUG00000000011, EPlOPUG00000000015, EPlOPUG00000000016, EPlOPUG00000000019, EPlOPUG00000000022, EPlOPUG00000000023, EPlOPUG00000000037, EPlOPUG00000000043, EPlOPUG00000000046, EPlOPUG00000000049, EPlOPUG00000000052, EPlOPUG00000000055, EPlOPUG00000000056, EPlOPUG00000000064, EPlOPUG00000000073, EPlOPUG00000000077, EPlOPUG00000000079, EPlOPUG00000000098, EPlOPUG00000000106, EPlOPUG00000000111,
EPlOPUG00000000112, EPlOPUG00000000116, EPlOPUG00000000126, EPlOPUG00000000127, EPlOPUG00000000129, EPlOPUG00000000134, EPlOPUG00000000135, EPlOPUG00000000150, EPlOPUG00000000151, EPlOPUG00000000160, EPlOPUG00000000162, EPlOPUG00000000164, EPlOPUG00000000165, EPlOPUG00000000170, EPlOPUG00000000171, EPlOPUG00000000182, EPlOPUG00000000190, EPlOPUG00000000198, EPlOPUG00000000200, EPlOPUG00000000204, EPlOPUG00000000205, EPlOPUG00000000206, EPlOPUG00000000215, EPlOPUG00000000219, EPlOPUG00000000220,
EPlOPUG00000000223, EPlOPUG00000000224, EPlOPUG00000000230, EPlOPUG00000000232, EPlOPUG00000000236, EPlOPUG00000000246, EPlOPUG00000000258, EPlOPUG00000000263, EPlOPUG00000000272, EPlOPUG00000000278, EPlOPUG00000000280, EPlOPUG00000000283, EPlOPUG00000000284, EPlOPUG00000000287, EPlOPUG00000000289, EPlOPUG00000000290, EPlOPUG00000000291, EPlOPUG00000000297, EPlOPUG00000000300, EPlOPUG00000000301, EPlOPUG00000000302, EPlOPUG00000000306, EPlOPUG00000000308, EPlOPUG00000000313, EPlOPUG00000000314,
EPlOPUG00000000315, EPlOPUG00000000325, EPlOPUG00000000332, EPlOPUG00000000339, EPlOPUG00000000340, EPlOPUG00000000341, EPlOPUG00000000342, EPlOPUG00000000352, EPlOPUG00000000356, EPlOPUG00000000362, EPlOPUG00000000363, EPlOPUG00000000385, EPlOPUG00000000393, EPlOPUG00000000398, EPlOPUG00000000402, EPlOPUG00000000408, EPlOPUG00000000413, EPlOPUG00000000416, EPlOPUG00000000417, EPlOPUG00000000428, EPlOPUG00000000435, EPlOPUG00000000441, EPlOPUG00000000452, EPlOPUG00000000456, EPlOPUG00000000461,
EPlOPUG00000000467, EPlOPUG00000000468, EPlOPUG00000000471, EPlOPUG00000000475, EPlOPUG00000000480, EPlOPUG00000000486, EPlOPUG00000000492, EPlOPUG00000000496, EPlOPUG00000000511, EPlOPUG00000000524, EPlOPUG00000000528, EPlOPUG00000000533, EPlOPUG00000000536, EPlOPUG00000000539, EPlOPUG00000000547, EPlOPUG00000000550, EPlOPUG00000000557, EPlOPUG00000000558, EPlOPUG00000000563, EPlOPUG00000000564, EPlOPUG00000000572, EPlOPUG00000000573, EPlOPUG00000000577, EPlOPUG00000000580, EPlOPUG00000000583,
EPlOPUG00000000589, EPlOPUG00000000590, EPlOPUG00000000591, EPlOPUG00000000597, EPlOPUG00000000600, EPlOPUG00000000601, EPlOPUG00000000603, EPlOPUG00000000632, EPlOPUG00000000636, EPlOPUG00000000637, EPlOPUG00000000638, EPlOPUG00000000640, EPlOPUG00000000641, EPlOPUG00000000648, EPlOPUG00000000657, EPlOPUG00000000661, EPlOPUG00000000668, EPlOPUG00000000669, EPlOPUG00000000680, EPlOPUG00000000683, EPlOPUG00000000686, EPlOPUG00000000687, EPlOPUG00000000690, EPlOPUG00000000691, EPlOPUG00000000692,
EPlOPUG00000000693, EPlOPUG00000000694, EPlOPUG00000000695, EPlOPUG00000000698, EPlOPUG00000000702, EPlOPUG00000000706, EPlOPUG00000000716, EPlOPUG00000000732, EPlOPUG00000000738, EPlOPUG00000000747, EPlOPUG00000000749, EPlOPUG00000000754, EPlOPUG00000000760, EPlOPUG00000000761, EPlOPUG00000000769, EPlOPUG00000000770, EPlOPUG00000000773, EPlOPUG00000000776, EPlOPUG00000000777, EPlOPUG00000000780, EPlOPUG00000000788, EPlOPUG00000000807, EPlOPUG00000000817, EPlOPUG00000000818, EPlOPUG00000000827,
EPlOPUG00000000861, EPlOPUG00000000871, EPlOPUG00000000877, EPlOPUG00000000890, EPlOPUG00000000891, EPlOPUG00000000893, EPlOPUG00000000897, EPlOPUG00000000898, EPlOPUG00000000899, EPlOPUG00000000901, EPlOPUG00000000910, EPlOPUG00000000926, EPlOPUG00000000929, EPlOPUG00000000930, EPlOPUG00000000932, EPlOPUG00000000934, EPlOPUG00000000937, EPlOPUG00000000938, EPlOPUG00000000939, EPlOPUG00000000941, EPlOPUG00000000953, EPlOPUG00000000960, EPlOPUG00000000966, EPlOPUG00000000969, EPlOPUG00000000978,
EPlOPUG00000000981, EPlOPUG00000000987, EPlOPUG00000000991, EPlOPUG00000000992, EPlOPUG00000000993, EPlOPUG00000000994, EPlOPUG00000000995, EPlOPUG00000000999, EPlOPUG00000001000, EPlOPUG00000001001, EPlOPUG00000001006, EPlOPUG00000001009, EPlOPUG00000001012, EPlOPUG00000001037, EPlOPUG00000001039, EPlOPUG00000001041, EPlOPUG00000001044, EPlOPUG00000001045, EPlOPUG00000001069, EPlOPUG00000001092, EPlOPUG00000001093, EPlOPUG00000001094, EPlOPUG00000001095, EPlOPUG00000001101, EPlOPUG00000001102,
EPlOPUG00000001106, EPlOPUG00000001108, EPlOPUG00000001115, EPlOPUG00000001127, EPlOPUG00000001128, EPlOPUG00000001129, EPlOPUG00000001135, EPlOPUG00000001136, EPlOPUG00000001137, EPlOPUG00000001139, EPlOPUG00000001143, EPlOPUG00000001146, EPlOPUG00000001156, EPlOPUG00000001158, EPlOPUG00000001161, EPlOPUG00000001165, EPlOPUG00000001168, EPlOPUG00000001174, EPlOPUG00000001184, EPlOPUG00000001196, EPlOPUG00000001202, EPlOPUG00000001206, EPlOPUG00000001208, EPlOPUG00000001217, EPlOPUG00000001218,
EPlOPUG00000001233, EPlOPUG00000001234, EPlOPUG00000001235, EPlOPUG00000001237, EPlOPUG00000001239, EPlOPUG00000001245, EPlOPUG00000001272, EPlOPUG00000001282, EPlOPUG00000001283, EPlOPUG00000001285, EPlOPUG00000001288, EPlOPUG00000001304, EPlOPUG00000001311, EPlOPUG00000001312, EPlOPUG00000001313, EPlOPUG00000001316, EPlOPUG00000001317, EPlOPUG00000001323, EPlOPUG00000001327, EPlOPUG00000001328, EPlOPUG00000001330, EPlOPUG00000001341, EPlOPUG00000001342, EPlOPUG00000001343, EPlOPUG00000001353,
EPlOPUG00000001355, EPlOPUG00000001363, EPlOPUG00000001366, EPlOPUG00000001368, EPlOPUG00000001371, EPlOPUG00000001374, EPlOPUG00000001376, EPlOPUG00000001391, EPlOPUG00000001392, EPlOPUG00000001396, EPlOPUG00000001397, EPlOPUG00000001402, EPlOPUG00000001403, EPlOPUG00000001411, EPlOPUG00000001412, EPlOPUG00000001414, EPlOPUG00000001416, EPlOPUG00000001417, EPlOPUG00000001418, EPlOPUG00000001427, EPlOPUG00000001433, EPlOPUG00000001434, EPlOPUG00000001435, EPlOPUG00000001441, EPlOPUG00000001442,
EPlOPUG00000001443, EPlOPUG00000001449, EPlOPUG00000001450, EPlOPUG00000001451, EPlOPUG00000001452, EPlOPUG00000001453, EPlOPUG00000001454, EPlOPUG00000001487, EPlOPUG00000001489, EPlOPUG00000001492, EPlOPUG00000001495, EPlOPUG00000001497, EPlOPUG00000001510, EPlOPUG00000001513, EPlOPUG00000001517, EPlOPUG00000001528, EPlOPUG00000001536, EPlOPUG00000001537, EPlOPUG00000001538, EPlOPUG00000001544, EPlOPUG00000001545, EPlOPUG00000001548, EPlOPUG00000001551, EPlOPUG00000001553, EPlOPUG00000001554,
EPlOPUG00000001577, EPlOPUG00000001579, EPlOPUG00000001582, EPlOPUG00000001594, EPlOPUG00000001600, EPlOPUG00000001602, EPlOPUG00000001605, EPlOPUG00000001608, EPlOPUG00000001609, EPlOPUG00000001610, EPlOPUG00000001612, EPlOPUG00000001613, EPlOPUG00000001614, EPlOPUG00000001618, EPlOPUG00000001627, EPlOPUG00000001636, EPlOPUG00000001646, EPlOPUG00000001648, EPlOPUG00000001649, EPlOPUG00000001655, EPlOPUG00000001656, EPlOPUG00000001657, EPlOPUG00000001658, EPlOPUG00000001660, EPlOPUG00000001661,
EPlOPUG00000001662, EPlOPUG00000001663, EPlOPUG00000001669, EPlOPUG00000001672, EPlOPUG00000001675, EPlOPUG00000001676, EPlOPUG00000001688, EPlOPUG00000001689, EPlOPUG00000001691, EPlOPUG00000001695, EPlOPUG00000001696, EPlOPUG00000001697, EPlOPUG00000001705, EPlOPUG00000001708, EPlOPUG00000001710, EPlOPUG00000001716, EPlOPUG00000001722, EPlOPUG00000001724, EPlOPUG00000001730, EPlOPUG00000001735, EPlOPUG00000001743, EPlOPUG00000001767, EPlOPUG00000001769, EPlOPUG00000001770, EPlOPUG00000001778,
EPlOPUG00000001779, EPlOPUG00000001781, EPlOPUG00000001788, EPlOPUG00000001794, EPlOPUG00000001799, EPlOPUG00000001801, EPlOPUG00000001805, EPlOPUG00000001810, EPlOPUG00000001816, EPlOPUG00000001817, EPlOPUG00000001832, EPlOPUG00000001833, EPlOPUG00000001842, EPlOPUG00000001846, EPlOPUG00000001857, EPlOPUG00000001858, EPlOPUG00000001861, EPlOPUG00000001866, EPlOPUG00000001872, EPlOPUG00000001873, EPlOPUG00000001874, EPlOPUG00000001875, EPlOPUG00000001878, EPlOPUG00000001882, EPlOPUG00000001883,
EPlOPUG00000001885, EPlOPUG00000001889, EPlOPUG00000001890, EPlOPUG00000001892, EPlOPUG00000001903, EPlOPUG00000001917, EPlOPUG00000001924, EPlOPUG00000001926, EPlOPUG00000001936, EPlOPUG00000001938, EPlOPUG00000001943, EPlOPUG00000001945, EPlOPUG00000001965, EPlOPUG00000001967, EPlOPUG00000001977, EPlOPUG00000001978, EPlOPUG00000001988, EPlOPUG00000001989, EPlOPUG00000001994, EPlOPUG00000001997, EPlOPUG00000002014, EPlOPUG00000002015, EPlOPUG00000002017, EPlOPUG00000002025, EPlOPUG00000002029,
EPlOPUG00000002035, EPlOPUG00000002036, EPlOPUG00000002044, EPlOPUG00000002058, EPlOPUG00000002060, EPlOPUG00000002063, EPlOPUG00000002073, EPlOPUG00000002075, EPlOPUG00000002082, EPlOPUG00000002103, EPlOPUG00000002113, EPlOPUG00000002118, EPlOPUG00000002123, EPlOPUG00000002145, EPlOPUG00000002158, EPlOPUG00000002160, EPlOPUG00000002164, EPlOPUG00000002172, EPlOPUG00000002174, EPlOPUG00000002176, EPlOPUG00000002179, EPlOPUG00000002182, EPlOPUG00000002185, EPlOPUG00000002186, EPlOPUG00000002190,
EPlOPUG00000002191, EPlOPUG00000002192, EPlOPUG00000002197, EPlOPUG00000002198, EPlOPUG00000002202, EPlOPUG00000002206, EPlOPUG00000002212, EPlOPUG00000002219, EPlOPUG00000002220, EPlOPUG00000002221, EPlOPUG00000002225, EPlOPUG00000002226, EPlOPUG00000002227, EPlOPUG00000002228, EPlOPUG00000002230, EPlOPUG00000002237, EPlOPUG00000002239, EPlOPUG00000002240, EPlOPUG00000002241, EPlOPUG00000002242, EPlOPUG00000002247, EPlOPUG00000002248, EPlOPUG00000002258, EPlOPUG00000002261, EPlOPUG00000002266,
EPlOPUG00000002267, EPlOPUG00000002269, EPlOPUG00000002271, EPlOPUG00000002288, EPlOPUG00000002290, EPlOPUG00000002291, EPlOPUG00000002292, EPlOPUG00000002295, EPlOPUG00000002298, EPlOPUG00000002299, EPlOPUG00000002309, EPlOPUG00000002312, EPlOPUG00000002313, EPlOPUG00000002314, EPlOPUG00000002323, EPlOPUG00000002327, EPlOPUG00000002332, EPlOPUG00000002340, EPlOPUG00000002353, EPlOPUG00000002377, EPlOPUG00000002379, EPlOPUG00000002380, EPlOPUG00000002381, EPlOPUG00000002384, EPlOPUG00000002388,
EPlOPUG00000002391, EPlOPUG00000002393, EPlOPUG00000002394, EPlOPUG00000002398, EPlOPUG00000002400, EPlOPUG00000002401, EPlOPUG00000002405, EPlOPUG00000002409, EPlOPUG00000002411, EPlOPUG00000002429, EPlOPUG00000002432, EPlOPUG00000002437, EPlOPUG00000002438, EPlOPUG00000002439, EPlOPUG00000002448, EPlOPUG00000002451, EPlOPUG00000002460, EPlOPUG00000002461, EPlOPUG00000002462, EPlOPUG00000002463, EPlOPUG00000002469, EPlOPUG00000002470, EPlOPUG00000002471, EPlOPUG00000002477, EPlOPUG00000002479,
EPlOPUG00000002484, EPlOPUG00000002485, EPlOPUG00000002487, EPlOPUG00000002489, EPlOPUG00000002493, EPlOPUG00000002495, EPlOPUG00000002498, EPlOPUG00000002504, EPlOPUG00000002512, EPlOPUG00000002521, EPlOPUG00000002522, EPlOPUG00000002534, EPlOPUG00000002538, EPlOPUG00000002540, EPlOPUG00000002542, EPlOPUG00000002543, EPlOPUG00000002549, EPlOPUG00000002550, EPlOPUG00000002554, EPlOPUG00000002556, EPlOPUG00000002563, EPlOPUG00000002564, EPlOPUG00000002566, EPlOPUG00000002573, EPlOPUG00000002574,
EPlOPUG00000002575, EPlOPUG00000002576, EPlOPUG00000002577, EPlOPUG00000002579, EPlOPUG00000002580, EPlOPUG00000002588, EPlOPUG00000002590, EPlOPUG00000002591, EPlOPUG00000002592, EPlOPUG00000002600, EPlOPUG00000002605, EPlOPUG00000002609, EPlOPUG00000002612, EPlOPUG00000002616, EPlOPUG00000002617, EPlOPUG00000002628, EPlOPUG00000002631, EPlOPUG00000002633, EPlOPUG00000002634, EPlOPUG00000002636, EPlOPUG00000002637, EPlOPUG00000002641, EPlOPUG00000002644, EPlOPUG00000002646, EPlOPUG00000002647,
EPlOPUG00000002664, EPlOPUG00000002672, EPlOPUG00000002689, EPlOPUG00000002698, EPlOPUG00000002701, EPlOPUG00000002709, EPlOPUG00000002719, EPlOPUG00000002721, EPlOPUG00000002723, EPlOPUG00000002724, EPlOPUG00000002734, EPlOPUG00000002742, EPlOPUG00000002743, EPlOPUG00000002755, EPlOPUG00000002760, EPlOPUG00000002763, EPlOPUG00000002764, EPlOPUG00000002769, EPlOPUG00000002780, EPlOPUG00000002783, EPlOPUG00000002790, EPlOPUG00000002801, EPlOPUG00000002802, EPlOPUG00000002807, EPlOPUG00000002808,
EPlOPUG00000002815, EPlOPUG00000002817, EPlOPUG00000002820, EPlOPUG00000002821, EPlOPUG00000002823, EPlOPUG00000002828, EPlOPUG00000002830, EPlOPUG00000002831, EPlOPUG00000002848, EPlOPUG00000002853, EPlOPUG00000002856, EPlOPUG00000002857, EPlOPUG00000002859, EPlOPUG00000002868, EPlOPUG00000002869, EPlOPUG00000002870, EPlOPUG00000002875, EPlOPUG00000002876, EPlOPUG00000002880, EPlOPUG00000002882, EPlOPUG00000002883, EPlOPUG00000002896, EPlOPUG00000002897, EPlOPUG00000002900, EPlOPUG00000002905,
EPlOPUG00000002915, EPlOPUG00000002917, EPlOPUG00000002931, EPlOPUG00000002933, EPlOPUG00000002936, EPlOPUG00000002937, EPlOPUG00000002938, EPlOPUG00000002940, EPlOPUG00000002941, EPlOPUG00000002942, EPlOPUG00000002954, EPlOPUG00000002957, EPlOPUG00000002963, EPlOPUG00000002964, EPlOPUG00000002965, EPlOPUG00000002986, EPlOPUG00000002987, EPlOPUG00000002990, EPlOPUG00000003000, EPlOPUG00000003009, EPlOPUG00000003010, EPlOPUG00000003015, EPlOPUG00000003029, EPlOPUG00000003037, EPlOPUG00000003047,
EPlOPUG00000003053, EPlOPUG00000003054, EPlOPUG00000003055, EPlOPUG00000003060, EPlOPUG00000003062, EPlOPUG00000003065, EPlOPUG00000003068, EPlOPUG00000003069, EPlOPUG00000003087, EPlOPUG00000003092, EPlOPUG00000003096, EPlOPUG00000003097, EPlOPUG00000003098, EPlOPUG00000003109, EPlOPUG00000003118, EPlOPUG00000003138, EPlOPUG00000003144, EPlOPUG00000003149, EPlOPUG00000003150, EPlOPUG00000003158, EPlOPUG00000003170, EPlOPUG00000003179, EPlOPUG00000003180, EPlOPUG00000003181, EPlOPUG00000003183,
EPlOPUG00000003185, EPlOPUG00000003193, EPlOPUG00000003198, EPlOPUG00000003205, EPlOPUG00000003207, EPlOPUG00000003209, EPlOPUG00000003214, EPlOPUG00000003215, EPlOPUG00000003217, EPlOPUG00000003218, EPlOPUG00000003221, EPlOPUG00000003223, EPlOPUG00000003224, EPlOPUG00000003229, EPlOPUG00000003233, EPlOPUG00000003238, EPlOPUG00000003241, EPlOPUG00000003247, EPlOPUG00000003248, EPlOPUG00000003251, EPlOPUG00000003254, EPlOPUG00000003256, EPlOPUG00000003257, EPlOPUG00000003267, EPlOPUG00000003272,
EPlOPUG00000003274, EPlOPUG00000003283, EPlOPUG00000003288, EPlOPUG00000003289, EPlOPUG00000003291, EPlOPUG00000003292, EPlOPUG00000003304, EPlOPUG00000003306, EPlOPUG00000003311, EPlOPUG00000003312, EPlOPUG00000003316, EPlOPUG00000003321, EPlOPUG00000003324, EPlOPUG00000003328, EPlOPUG00000003329, EPlOPUG00000003330, EPlOPUG00000003334, EPlOPUG00000003335, EPlOPUG00000003336, EPlOPUG00000003339, EPlOPUG00000003340, EPlOPUG00000003348, EPlOPUG00000003350, EPlOPUG00000003352, EPlOPUG00000003356,
EPlOPUG00000003357, EPlOPUG00000003361, EPlOPUG00000003375, EPlOPUG00000003377, EPlOPUG00000003383, EPlOPUG00000003386, EPlOPUG00000003387, EPlOPUG00000003388, EPlOPUG00000003398, EPlOPUG00000003402, EPlOPUG00000003404, EPlOPUG00000003406, EPlOPUG00000003407, EPlOPUG00000003408, EPlOPUG00000003409, EPlOPUG00000003417, EPlOPUG00000003419, EPlOPUG00000003421, EPlOPUG00000003440, EPlOPUG00000003442, EPlOPUG00000003443, EPlOPUG00000003451, EPlOPUG00000003471, EPlOPUG00000003472, EPlOPUG00000003474,
EPlOPUG00000003480, EPlOPUG00000003494, EPlOPUG00000003496, EPlOPUG00000003507, EPlOPUG00000003512, EPlOPUG00000003517, EPlOPUG00000003519, EPlOPUG00000003523, EPlOPUG00000003537, EPlOPUG00000003544, EPlOPUG00000003545, EPlOPUG00000003546, EPlOPUG00000003556, EPlOPUG00000003561, EPlOPUG00000003570, EPlOPUG00000003571, EPlOPUG00000003572, EPlOPUG00000003577, EPlOPUG00000003583, EPlOPUG00000003584, EPlOPUG00000003585, EPlOPUG00000003598, EPlOPUG00000003625, EPlOPUG00000003637, EPlOPUG00000003643,
EPlOPUG00000003645, EPlOPUG00000003650, EPlOPUG00000003653, EPlOPUG00000003654, EPlOPUG00000003656, EPlOPUG00000003660, EPlOPUG00000003663, EPlOPUG00000003664, EPlOPUG00000003666, EPlOPUG00000003667, EPlOPUG00000003668, EPlOPUG00000003669, EPlOPUG00000003675, EPlOPUG00000003680, EPlOPUG00000003685, EPlOPUG00000003699, EPlOPUG00000003705, EPlOPUG00000003706, EPlOPUG00000003709, EPlOPUG00000003717, EPlOPUG00000003718, EPlOPUG00000003724, EPlOPUG00000003730, EPlOPUG00000003731, EPlOPUG00000003732,
EPlOPUG00000003736, EPlOPUG00000003753, EPlOPUG00000003754, EPlOPUG00000003755, EPlOPUG00000003756, EPlOPUG00000003757, EPlOPUG00000003759, EPlOPUG00000003761, EPlOPUG00000003762, EPlOPUG00000003764, EPlOPUG00000003767, EPlOPUG00000003775, EPlOPUG00000003779, EPlOPUG00000003780, EPlOPUG00000003788, EPlOPUG00000003789, EPlOPUG00000003798, EPlOPUG00000003800, EPlOPUG00000003803, EPlOPUG00000003812, EPlOPUG00000003814, EPlOPUG00000003821, EPlOPUG00000003823, EPlOPUG00000003827, EPlOPUG00000003831,
EPlOPUG00000003854, EPlOPUG00000003859, EPlOPUG00000003867, EPlOPUG00000003879, EPlOPUG00000003881, EPlOPUG00000003893, EPlOPUG00000003898, EPlOPUG00000003904, EPlOPUG00000003906, EPlOPUG00000003907, EPlOPUG00000003913, EPlOPUG00000003916, EPlOPUG00000003917, EPlOPUG00000003924, EPlOPUG00000003937, EPlOPUG00000003938, EPlOPUG00000003944, EPlOPUG00000003953, EPlOPUG00000003954, EPlOPUG00000003955, EPlOPUG00000003957, EPlOPUG00000003963, EPlOPUG00000003964, EPlOPUG00000003965, EPlOPUG00000003997,
EPlOPUG00000003998, EPlOPUG00000004001, EPlOPUG00000004002, EPlOPUG00000004006, EPlOPUG00000004012, EPlOPUG00000004014, EPlOPUG00000004018, EPlOPUG00000004019, EPlOPUG00000004025, EPlOPUG00000004027, EPlOPUG00000004028, EPlOPUG00000004036, EPlOPUG00000004038, EPlOPUG00000004040, EPlOPUG00000004060, EPlOPUG00000004061, EPlOPUG00000004062, EPlOPUG00000004067, EPlOPUG00000004069, EPlOPUG00000004073, EPlOPUG00000004086, EPlOPUG00000004091, EPlOPUG00000004094, EPlOPUG00000004105, EPlOPUG00000004106,
EPlOPUG00000004115, EPlOPUG00000004129, EPlOPUG00000004131, EPlOPUG00000004132, EPlOPUG00000004134, EPlOPUG00000004146, EPlOPUG00000004148, EPlOPUG00000004154, EPlOPUG00000004156, EPlOPUG00000004158, EPlOPUG00000004194, EPlOPUG00000004200, EPlOPUG00000004207, EPlOPUG00000004209, EPlOPUG00000004222, EPlOPUG00000004227, EPlOPUG00000004236, EPlOPUG00000004238, EPlOPUG00000004245, EPlOPUG00000004250, EPlOPUG00000004251, EPlOPUG00000004252, EPlOPUG00000004253, EPlOPUG00000004254, EPlOPUG00000004255,
EPlOPUG00000004260, EPlOPUG00000004261, EPlOPUG00000004262, EPlOPUG00000004263, EPlOPUG00000004264, EPlOPUG00000004267, EPlOPUG00000004269, EPlOPUG00000004271, EPlOPUG00000004274, EPlOPUG00000004280, EPlOPUG00000004283, EPlOPUG00000004284, EPlOPUG00000004286, EPlOPUG00000004287, EPlOPUG00000004288, EPlOPUG00000004297, EPlOPUG00000004299, EPlOPUG00000004300, EPlOPUG00000004301, EPlOPUG00000004302, EPlOPUG00000004305, EPlOPUG00000004310, EPlOPUG00000004315, EPlOPUG00000004322, EPlOPUG00000004327,
EPlOPUG00000004329, EPlOPUG00000004330, EPlOPUG00000004335, EPlOPUG00000004342, EPlOPUG00000004344, EPlOPUG00000004346, EPlOPUG00000004347, EPlOPUG00000004349, EPlOPUG00000004350, EPlOPUG00000004355, EPlOPUG00000004357, EPlOPUG00000004359, EPlOPUG00000004362, EPlOPUG00000004365, EPlOPUG00000004366, EPlOPUG00000004367, EPlOPUG00000004369, EPlOPUG00000004370, EPlOPUG00000004371, EPlOPUG00000004377, EPlOPUG00000004388, EPlOPUG00000004401, EPlOPUG00000004415, EPlOPUG00000004418, EPlOPUG00000004420,
EPlOPUG00000004421, EPlOPUG00000004426, EPlOPUG00000004427, EPlOPUG00000004432, EPlOPUG00000004443, EPlOPUG00000004445, EPlOPUG00000004455, EPlOPUG00000004462, EPlOPUG00000004463, EPlOPUG00000004464, EPlOPUG00000004468, EPlOPUG00000004469, EPlOPUG00000004471, EPlOPUG00000004476, EPlOPUG00000004477, EPlOPUG00000004479, EPlOPUG00000004481, EPlOPUG00000004482, EPlOPUG00000004486, EPlOPUG00000004488, EPlOPUG00000004492, EPlOPUG00000004494, EPlOPUG00000004495, EPlOPUG00000004497, EPlOPUG00000004499,
EPlOPUG00000004500, EPlOPUG00000004502, EPlOPUG00000004507, EPlOPUG00000004508, EPlOPUG00000004510, EPlOPUG00000004511, EPlOPUG00000004517, EPlOPUG00000004521, EPlOPUG00000004530, EPlOPUG00000004533, EPlOPUG00000004534, EPlOPUG00000004536, EPlOPUG00000004537, EPlOPUG00000004553, EPlOPUG00000004572, EPlOPUG00000004578, EPlOPUG00000004680, EPlOPUG00000004683, EPlOPUG00000004684, EPlOPUG00000004685, EPlOPUG00000004690, EPlOPUG00000004698, EPlOPUG00000004700, EPlOPUG00000004701, EPlOPUG00000004724,
EPlOPUG00000004729, EPlOPUG00000004731, EPlOPUG00000004754, EPlOPUG00000004755, EPlOPUG00000004762, EPlOPUG00000004768, EPlOPUG00000004773, EPlOPUG00000004778, EPlOPUG00000004788, EPlOPUG00000004789, EPlOPUG00000004793, EPlOPUG00000004799, EPlOPUG00000004800, EPlOPUG00000004803, EPlOPUG00000004804, EPlOPUG00000004805, EPlOPUG00000004806, EPlOPUG00000004809, EPlOPUG00000004810, EPlOPUG00000004811, EPlOPUG00000004818, EPlOPUG00000004820, EPlOPUG00000004830, EPlOPUG00000004832, EPlOPUG00000004836,
EPlOPUG00000004838, EPlOPUG00000004840, EPlOPUG00000004841, EPlOPUG00000004845, EPlOPUG00000004849, EPlOPUG00000004850, EPlOPUG00000004852, EPlOPUG00000004857, EPlOPUG00000004867, EPlOPUG00000004870, EPlOPUG00000004871, EPlOPUG00000004873, EPlOPUG00000004874, EPlOPUG00000004882, EPlOPUG00000004883, EPlOPUG00000004887, EPlOPUG00000004890, EPlOPUG00000004892, EPlOPUG00000004898, EPlOPUG00000004900, EPlOPUG00000004902, EPlOPUG00000004907, EPlOPUG00000004909, EPlOPUG00000004925, EPlOPUG00000004926,
EPlOPUG00000004927, EPlOPUG00000004928, EPlOPUG00000004932, EPlOPUG00000004937, EPlOPUG00000004950, EPlOPUG00000004951, EPlOPUG00000004954, EPlOPUG00000004959, EPlOPUG00000004960, EPlOPUG00000004966, EPlOPUG00000004967, EPlOPUG00000005006, EPlOPUG00000005007, EPlOPUG00000005020, EPlOPUG00000005021, EPlOPUG00000005030, EPlOPUG00000005033, EPlOPUG00000005046, EPlOPUG00000005047, EPlOPUG00000005054, EPlOPUG00000005057, EPlOPUG00000005062, EPlOPUG00000005063, EPlOPUG00000005067, EPlOPUG00000005068,
EPlOPUG00000005075, EPlOPUG00000005080, EPlOPUG00000005081, EPlOPUG00000005098, EPlOPUG00000005108, EPlOPUG00000005109, EPlOPUG00000005110, EPlOPUG00000005111, EPlOPUG00000005113, EPlOPUG00000005115, EPlOPUG00000005116, EPlOPUG00000005119, EPlOPUG00000005122, EPlOPUG00000005125, EPlOPUG00000005128, EPlOPUG00000005130, EPlOPUG00000005131, EPlOPUG00000005133, EPlOPUG00000005135, EPlOPUG00000005151, EPlOPUG00000005153, EPlOPUG00000005161, EPlOPUG00000005163, EPlOPUG00000005165, EPlOPUG00000005167,
EPlOPUG00000005168, EPlOPUG00000005180, EPlOPUG00000005183, EPlOPUG00000005187, EPlOPUG00000005191, EPlOPUG00000005193, EPlOPUG00000005203, EPlOPUG00000005206, GCP1, KATNA1, LSM5, MCM7, MLO, MOCS3, NTH1, OPUNC01G00020, OPUNC01G00030, OPUNC01G00060, OPUNC01G00080, OPUNC01G00120, OPUNC01G00130, OPUNC01G00150, OPUNC01G00160, OPUNC01G00190, OPUNC01G00200,
OPUNC01G00220, OPUNC01G00260, OPUNC01G00270, OPUNC01G00370, OPUNC01G00390, OPUNC01G00430, OPUNC01G00440, OPUNC01G00460, OPUNC01G00470, OPUNC01G00480, OPUNC01G00490, OPUNC01G00500, OPUNC01G00550, OPUNC01G00690, OPUNC01G00740, OPUNC01G00750, OPUNC01G00800, OPUNC01G00810, OPUNC01G00840, OPUNC01G00850, OPUNC01G00880, OPUNC01G00900, OPUNC01G00910, OPUNC01G01000, OPUNC01G01050,
OPUNC01G01070, OPUNC01G01090, OPUNC01G01100, OPUNC01G01110, OPUNC01G01150, OPUNC01G01220, OPUNC01G01230, OPUNC01G01290, OPUNC01G01310, OPUNC01G01340, OPUNC01G01350, OPUNC01G01360, OPUNC01G01380, OPUNC01G01470, OPUNC01G01480, OPUNC01G01490, OPUNC01G01560, OPUNC01G01570, OPUNC01G01630, OPUNC01G01690, OPUNC01G01700, OPUNC01G01740, OPUNC01G01780, OPUNC01G01830, OPUNC01G01840,
OPUNC01G01930, OPUNC01G01950, OPUNC01G02030, OPUNC01G02060, OPUNC01G02130, OPUNC01G02140, OPUNC01G02180, OPUNC01G02210, OPUNC01G02250, OPUNC01G02290, OPUNC01G02330, OPUNC01G02370, OPUNC01G02400, OPUNC01G02420, OPUNC01G02430, OPUNC01G02450, OPUNC01G02460, OPUNC01G02500, OPUNC01G02560, OPUNC01G02590, OPUNC01G02610, OPUNC01G02660, OPUNC01G02690, OPUNC01G02730, OPUNC01G02800,
OPUNC01G02830, OPUNC01G02870, OPUNC01G02910, OPUNC01G02980, OPUNC01G02990, OPUNC01G03000, OPUNC01G03020, OPUNC01G03040, OPUNC01G03100, OPUNC01G03260, OPUNC01G03300, OPUNC01G03320, OPUNC01G03510, OPUNC01G03520, OPUNC01G03550, OPUNC01G03580, OPUNC01G03790, OPUNC01G03940, OPUNC01G04000, OPUNC01G04110, OPUNC01G04120, OPUNC01G04180, OPUNC01G04190, OPUNC01G04200, OPUNC01G04290,
OPUNC01G04320, OPUNC01G04370, OPUNC01G04440, OPUNC01G04580, OPUNC01G04660, OPUNC01G04700, OPUNC01G04730, OPUNC01G04770, OPUNC01G04800, OPUNC01G04850, OPUNC01G04900, OPUNC01G04940, OPUNC01G04990, OPUNC01G05000, OPUNC01G05040, OPUNC01G05060, OPUNC01G05120, OPUNC01G05160, OPUNC01G05170, OPUNC01G05250, OPUNC01G05260, OPUNC01G05330, OPUNC01G05400, OPUNC01G05410, OPUNC01G05420,
OPUNC01G05500, OPUNC01G05510, OPUNC01G05540, OPUNC01G05580, OPUNC01G05600, OPUNC01G05610, OPUNC01G05620, OPUNC01G05630, OPUNC01G05640, OPUNC01G05650, OPUNC01G05660, OPUNC01G05750, OPUNC01G05780, OPUNC01G05790, OPUNC01G05800, OPUNC01G05820, OPUNC01G05870, OPUNC01G05890, OPUNC01G05900, OPUNC01G05910, OPUNC01G05930, OPUNC01G05980, OPUNC01G06000, OPUNC01G06010, OPUNC01G06030,
OPUNC01G06110, OPUNC01G06200, OPUNC01G06210, OPUNC01G06340, OPUNC01G06430, OPUNC01G06450, OPUNC01G06470, OPUNC01G06480, OPUNC01G06560, OPUNC01G06570, OPUNC01G06580, OPUNC01G06630, OPUNC01G06720, OPUNC01G06830, OPUNC01G06860, OPUNC01G06950, OPUNC01G06960, OPUNC01G07100, OPUNC01G07120, OPUNC01G07250, OPUNC01G07260, OPUNC01G07420, OPUNC01G07500, OPUNC01G07510, OPUNC01G07750,
OPUNC01G07760, OPUNC01G07770, OPUNC01G07790, OPUNC01G07870, OPUNC01G07880, OPUNC01G07890, OPUNC01G07900, OPUNC01G07910, OPUNC01G07930, OPUNC01G07940, OPUNC01G07950, OPUNC01G07960, OPUNC01G08030, OPUNC01G08080, OPUNC01G08090, OPUNC01G08120, OPUNC01G08140, OPUNC01G08180, OPUNC01G08190, OPUNC01G08260, OPUNC01G08270, OPUNC01G08310, OPUNC01G08340, OPUNC01G08390, OPUNC01G08490,
OPUNC01G08530, OPUNC01G08560, OPUNC01G08620, OPUNC01G08630, OPUNC01G08650, OPUNC01G08710, OPUNC01G08730, OPUNC01G08740, OPUNC01G08770, OPUNC01G08830, OPUNC01G08880, OPUNC01G08920, OPUNC01G08990, OPUNC01G09030, OPUNC01G09040, OPUNC01G09130, OPUNC01G09150, OPUNC01G09210, OPUNC01G09220, OPUNC01G09240, OPUNC01G09290, OPUNC01G09300, OPUNC01G09320, OPUNC01G09360, OPUNC01G09370,
OPUNC01G09380, OPUNC01G09480, OPUNC01G09500, OPUNC01G09540, OPUNC01G09560, OPUNC01G09600, OPUNC01G09720, OPUNC01G09820, OPUNC01G09840, OPUNC01G09860, OPUNC01G09880, OPUNC01G09890, OPUNC01G09920, OPUNC01G10000, OPUNC01G10010, OPUNC01G10030, OPUNC01G10100, OPUNC01G10110, OPUNC01G10210, OPUNC01G10230, OPUNC01G10240, OPUNC01G10250, OPUNC01G10260, OPUNC01G10300, OPUNC01G10310,
OPUNC01G10330, OPUNC01G10360, OPUNC01G10380, OPUNC01G10400, OPUNC01G10430, OPUNC01G10460, OPUNC01G10470, OPUNC01G10480, OPUNC01G10530, OPUNC01G10540, OPUNC01G10560, OPUNC01G10570, OPUNC01G10640, OPUNC01G10700, OPUNC01G10710, OPUNC01G10740, OPUNC01G10770, OPUNC01G10780, OPUNC01G10820, OPUNC01G10840, OPUNC01G10860, OPUNC01G10870, OPUNC01G10900, OPUNC01G10930, OPUNC01G11080,
OPUNC01G11140, OPUNC01G11180, OPUNC01G11190, OPUNC01G11200, OPUNC01G11210, OPUNC01G11220, OPUNC01G11240, OPUNC01G11280, OPUNC01G11350, OPUNC01G11430, OPUNC01G11480, OPUNC01G11610, OPUNC01G11640, OPUNC01G11720, OPUNC01G11770, OPUNC01G11780, OPUNC01G11800, OPUNC01G11830, OPUNC01G11980, OPUNC01G11990, OPUNC01G12070, OPUNC01G12090, OPUNC01G12280, OPUNC01G12300, OPUNC01G12460,
OPUNC01G12480, OPUNC01G12490, OPUNC01G12520, OPUNC01G12560, OPUNC01G12610, OPUNC01G12710, OPUNC01G12800, OPUNC01G12830, OPUNC01G12850, OPUNC01G13030, OPUNC01G13050, OPUNC01G13080, OPUNC01G13090, OPUNC01G13150, OPUNC01G13210, OPUNC01G13280, OPUNC01G13390, OPUNC01G13440, OPUNC01G13450, OPUNC01G13460, OPUNC01G13470, OPUNC01G13550, OPUNC01G13630, OPUNC01G13640, OPUNC01G13650,
OPUNC01G13680, OPUNC01G13740, OPUNC01G13810, OPUNC01G13850, OPUNC01G13860, OPUNC01G13940, OPUNC01G13960, OPUNC01G13970, OPUNC01G13990, OPUNC01G14000, OPUNC01G14080, OPUNC01G14180, OPUNC01G14190, OPUNC01G14210, OPUNC01G14260, OPUNC01G14270, OPUNC01G14310, OPUNC01G14340, OPUNC01G14360, OPUNC01G14380, OPUNC01G14430, OPUNC01G14440, OPUNC01G14490, OPUNC01G14510, OPUNC01G14520,
OPUNC01G14610, OPUNC01G14640, OPUNC01G14660, OPUNC01G14690, OPUNC01G14700, OPUNC01G14710, OPUNC01G14850, OPUNC01G14860, OPUNC01G14890, OPUNC01G14940, OPUNC01G14950, OPUNC01G14990, OPUNC01G15020, OPUNC01G15100, OPUNC01G15220, OPUNC01G15230, OPUNC01G15300, OPUNC01G15310, OPUNC01G15340, OPUNC01G15350, OPUNC01G15520, OPUNC01G15540, OPUNC01G15640, OPUNC01G15660, OPUNC01G15680

Regulon: OPUNC05G00830 targets
